Organism: Gossypium hirsutum
Source: MapMan bin assignment (PLAZA 5.0)

Genes assigned to this bin (12):
Gohir.A04G053242, Gohir.A13G214000, Gohir.D10G219700, Gohir.D13G217800, Gohir.A10G211500, Gohir.A05G299700, Gohir.D13G129800, Gohir.D01G082800, Gohir.D04G088900, Gohir.A01G098100, Gohir.A13G126000, Gohir.D05G299500

MapMan bin: Solute transport > carrier-mediated transport > CDF superfamily > CDF family > manganese cation transporter (Mn-CDF)
Identifier: 24.2.9.2.2
Parent bin: Solute transport > carrier-mediated transport > CDF superfamily > CDF family
